Pathway: Integrated stress response (ISR) signaling pathway - Streptomyces fagopyri
KEGG pathway sfy04156
Organism: Streptomyces fagopyri (Prokaryotes > Bacteria > Actinomycetota > Streptomyces)
The steps and any description are KEGG's general ones. This genome's genes are matched to them by orthology.
Only part of this genome's gene assignments is listed here.
Class: Cellular Processes > Cell growth and death

## Genes
dnaK (GFH48_04085): molecular chaperone DnaK [K04043]
dnaK (GFH48_09420): molecular chaperone DnaK [K04043]
dnaK (GFH48_19645): molecular chaperone DnaK [K04043]
groL (GFH48_17165): chaperonin GroEL [K04077; EC 5.6.1.7]
groL (GFH48_22570): chaperonin GroEL [K04077; EC 5.6.1.7]
